# Seita.7G205100 targets

Organism: Setaria italica
Source: PlantRegMap
Method: promoter motif matches that lie in conserved elements or pass the FunTFBS conservation filter

Targets with a functional binding site (FunTFBS) (5):
Seita.4G062100, Seita.6G181800, Seita.7G068700, Seita.8G239800, Seita.9G079400

Targets with a motif in a conserved element (32):
Seita.6G069300, Seita.9G549600, Seita.9G094400, Seita.6G045900, Seita.9G565200, Seita.3G324500, Seita.8G114600, Seita.7G025900, Seita.2G243300, Seita.3G042800, Seita.5G435200, Seita.1G218400, Seita.8G034900, Seita.5G465200, Seita.5G415400, Seita.2G180200, Seita.9G088500, Seita.3G211900, Seita.3G023100, Seita.3G343200, Seita.9G180600, Seita.9G563600, Seita.8G243100, Seita.3G208300, Seita.1G149300,
Seita.1G309500, Seita.9G408800, Seita.1G023400, Seita.5G405700, Seita.5G149500, Seita.7G143500, Seita.2G178100
